Organism: Tripterygium wilfordii
Source: MapMan bin assignment (PLAZA 5.0)

Genes assigned to this bin (10):
TWI73G0345, TWI59G0026, TWI31G0002, TWI09G0928, TWI75G1114, TWI23G0699, TWI60G1104, TWI74G0599, TWI81G0652, TWI79G1530

MapMan bin: Protein modification > phosphorylation > protein serine/threonine phosphatase superfamily > PPM/PP2C Mn/Mg-dependent phosphatase families > clade C phosphatase
Identifier: 18.4.25.2.3
Parent bin: Protein modification > phosphorylation > protein serine/threonine phosphatase superfamily > PPM/PP2C Mn/Mg-dependent phosphatase families
